Organism: Saccharum spontaneum
Source: MapMan bin assignment (PLAZA 5.0)

Catalytic component SEC11 (9):
Sspon.07G0019190-3D, Sspon.04G0030390-2D, Sspon.04G0030390-1C, Sspon.07G0009110-2B, Sspon.04G0030390-1P, Sspon.07G0019190-2B, Sspon.07G0009110-1A, Sspon.07G0009110-3D, Sspon.07G0019190-1A

Component SPCs1 (3):
Sspon.01G0024540-1A, Sspon.01G0024540-2C, Sspon.01G0024540-3D

Component SPCs2 (4):
Sspon.05G0010590-1A, Sspon.05G0010590-2B, Sspon.05G0010590-3D, Sspon.05G0032720-1C

Component SPCs3 (6):
Sspon.02G0008220-1A, Sspon.02G0008220-2B, Sspon.02G0008220-3C, Sspon.02G0008220-4D, Sspon.03G0019540-1A, Sspon.03G0019540-2D

MapMan bin: Protein modification > targeting peptide maturation > endomembrane system > SPC endoplasmic signal peptidase complex
Identifier: 18.11.1.1
Parent bin: Protein modification > targeting peptide maturation > endomembrane system
Child terms with annotated genes: Protein modification > targeting peptide maturation > endomembrane system > SPC endoplasmic signal peptidase complex > catalytic component SEC11 (9); Protein modification > targeting peptide maturation > endomembrane system > SPC endoplasmic signal peptidase complex > component SPCs1 (3); Protein modification > targeting peptide maturation > endomembrane system > SPC endoplasmic signal peptidase complex > component SPCs2 (4); Protein modification > targeting peptide maturation > endomembrane system > SPC endoplasmic signal peptidase complex > component SPCs3 (6)
